Target: Trp53inp1
Organism: Mus musculus (translated from human by orthology)
Evidence: text mining, prediction, high-throughput screens or automatic expansion of pathway diagrams; not curated as such by hand
Identifier: Q9QXE4
Protein name: Tumor protein p53-inducible nuclear protein 1

Text-mined or predicted regulation:
1. Transcription factors without a cited paper, each regulates transcription of Trp53inp1: Ctcf, Foxp1 [PAZAR, DoRothEA confidence D]